AGORA2 Lachnoanaerobaculum saburreum F0468: Tryptophan metabolism
Organism: Lachnoanaerobaculum saburreum F0468
10 reactions and 9 genes.
Reactions are grouped by the subsystem they have in other AGORA2 strains.

reaction | equation | compartment | EC | gene rule | PMID
ACACT1r: Acetyl Coenzyme A C-Acetyltransferase | 2 Acetyl-CoA ⇌ Acetoacetyl-CoA + CoA | cytoplasm | 2.3.1.9 | HMPREF9970_RS02070 or HMPREF9970_RS02070 | -
ANS: anthranilate synthase | chorismate + L-glutamine → anthranilate + L-glutamate + H+ + Pyruvate | cytoplasm | 4.1.3.27 | HMPREF9970_RS05015 and HMPREF9970_RS05020 | -
ANPRT: anthranilate phosphoribosyltransferase | anthranilate + 5-Phospho-alpha-D-ribose 1-diphosphate → Diphosphate + N-(5-Phospho-D-ribosyl)anthranilate | cytoplasm | 2.4.2.18 | HMPREF9970_RS05010 | -
PRAI: phosphoribosylanthranilate isomerase | N-(5-Phospho-D-ribosyl)anthranilate ⇌ 1-(2-Carboxyphenylamino)-1-deoxy-D-ribulose 5-phosphate | cytoplasm | 5.3.1.24 | HMPREF9970_RS05000 | -
IGPS: indole-3-glycerol-phosphate synthase | 1-(2-Carboxyphenylamino)-1-deoxy-D-ribulose 5-phosphate + H+ → C-(3-Indolyl)-glycerol 3-phosphate + CO2 + H2O | cytoplasm | 4.1.1.48 | HMPREF9970_RS05005 | -
TRPS1: tryptophan synthase (indoleglycerol phosphate) | C-(3-Indolyl)-glycerol 3-phosphate + L-serine → Glyceraldehyde 3-phosphate + H2O + L-tryptophan | cytoplasm | 4.2.1.20 | (HMPREF9970_RS09960 or HMPREF9970_RS04990) and HMPREF9970_RS04995 | -
TRPS3r: (1S,2R)-1-C-(indol-3-yl)glycerol 3-phosphate | C-(3-Indolyl)-glycerol 3-phosphate ⇌ Glyceraldehyde 3-phosphate + Indole | cytoplasm | 4.2.1.20 | HMPREF9970_RS04995 and (HMPREF9970_RS04990 or HMPREF9970_RS09960) | -
TRPAS2: Tryptophanase (L-tryptophan) | H2O + L-tryptophan ⇌ Indole + Ammonium + Pyruvate | cytoplasm | 4.1.99.1 | - | -
TRPS2: tryptophan synthase (indole) | Indole + L-serine → H2O + L-tryptophan | cytoplasm | 4.2.1.122, 4.2.1.20 | HMPREF9970_RS04995 and (HMPREF9970_RS09960 or HMPREF9970_RS04990) | -
ANS2: anthranilate synthase 2 | chorismate + Ammonium → anthranilate + H2O + H+ + Pyruvate | cytoplasm | 4.1.3.27 | HMPREF9970_RS05015 and HMPREF9970_RS05020 | -

Genes: HMPREF9970_RS02070, HMPREF9970_RS05010, HMPREF9970_RS05015, HMPREF9970_RS05020, HMPREF9970_RS05005, HMPREF9970_RS05000, HMPREF9970_RS09960, HMPREF9970_RS04990, HMPREF9970_RS04995